Thiamine diphosphate biosynthesis in Parageobacillus caldoxylosilyticus NBRC 107762

Class: Cofactor biosynthesis. Proteins placed by automatic annotation (unreviewed entries).

Sub-pathway: 4-methyl-5-(2-phosphoethyl)-thiazole from 5-(2-hydroxyethyl)-4-methylthiazole
Step 1 of 1: hydroxyethylthiazole kinase (EC 2.7.1.50). Genes: thiM (GCA01S_032_00080, A0A023DFR1)
  5-(2-hydroxyethyl)-4-methylthiazole + ATP = 4-methyl-5-(2-phosphooxyethyl)-thiazole + ADP + H(+) [RHEA:24212]

Sub-pathway: thiamine phosphate from 4-amino-2-methyl-5-diphosphomethylpyrimidine and 4-methyl-5-(2-phosphoethyl)-thiazole
Step 1 of 1: thiamine phosphate synthase (EC 2.5.1.3). Genes: thiE (GCA01S_032_00060, A0A023DFQ3)
  4-methyl-5-(2-phosphooxyethyl)-thiazole + 4-amino-2-methyl-5-(diphosphooxymethyl)pyrimidine + H(+) = thiamine phosphate + diphosphate [RHEA:22328]
  2-[(2R,5Z)-2-carboxy-4-methylthiazol-5(2H)-ylidene]ethyl phosphate + 4-amino-2-methyl-5-(diphosphooxymethyl)pyrimidine + 2 H(+) = thiamine phosphate + CO2 + diphosphate [RHEA:47844]
  2-(2-carboxy-4-methylthiazol-5-yl)ethyl phosphate + 4-amino-2-methyl-5-(diphosphooxymethyl)pyrimidine + 2 H(+) = thiamine phosphate + CO2 + diphosphate [RHEA:47848]

Not placed at a step:
Member: glycine oxidase (EC 1.4.3.19). Genes: thiO (GCA01S_050_00270, A0A023DHH4)
  glycine + O2 + H2O = glyoxylate + H2O2 + NH4(+) [RHEA:11532]
Member: tRNA uracil 4-sulfurtransferase (EC 2.8.1.4). Genes: thiI (GCA01S_011_00800, A0A023DD05)
  [ThiI sulfur-carrier protein]-S-sulfanyl-L-cysteine + a uridine in tRNA + 2 reduced [2Fe-2S]-[ferredoxin] + ATP + H(+) = [ThiI sulfur-carrier protein]-L-cysteine + a 4-thiouridine in tRNA + 2 oxidized [2Fe-2S]-[ferredoxin] + AMP + diphosphate [RHEA:24176]
  [ThiS sulfur-carrier protein]-C-terminal Gly-Gly-AMP + S-sulfanyl-L-cysteinyl-[cysteine desulfurase] + AH2 = [ThiS sulfur-carrier protein]-C-terminal-Gly-aminoethanethioate + L-cysteinyl-[cysteine desulfurase] + A + AMP + 2 H(+) [RHEA:43340]
Member: phosphomethylpyrimidine synthase (EC 4.1.99.17). Genes: thiC (GCA01S_023_00020, A0A023DEF6)
  5-amino-1-(5-phospho-beta-D-ribosyl)imidazole + S-adenosyl-L-methionine = 4-amino-2-methyl-5-(phosphooxymethyl)pyrimidine + CO + 5'-deoxyadenosine + formate + L-methionine + 3 H(+) [RHEA:24840]
Member: thiazole synthase (EC 2.8.1.10). Genes: thiG (GCA01S_050_00290, A0A023DID6)
  [ThiS sulfur-carrier protein]-C-terminal-Gly-aminoethanethioate + 2-iminoacetate + 1-deoxy-D-xylulose 5-phosphate = [ThiS sulfur-carrier protein]-C-terminal Gly-Gly + 2-[(2R,5Z)-2-carboxy-4-methylthiazol-5(2H)-ylidene]ethyl phosphate + 2 H2O + H(+) [RHEA:26297]
Member: aminopyrimidine aminohydrolase (EC 3.5.99.2). Genes: tenA (GCA01S_050_00220, A0A023DHG7)
  4-amino-5-aminomethyl-2-methylpyrimidine + H2O = 4-amino-5-hydroxymethyl-2-methylpyrimidine + NH4(+) [RHEA:31799]
  thiamine + H2O = 5-(2-hydroxyethyl)-4-methylthiazole + 4-amino-5-hydroxymethyl-2-methylpyrimidine + H(+) [RHEA:17509]
